HIPPO_SIGNALING_PATHWAY
Gossypium arboreum, PlantGSEA

ko04390 Hippo signaling pathway

Genes (21):
- Cotton_A_00137
- Cotton_A_02824
- Cotton_A_02837
- Cotton_A_07953
- Cotton_A_09187
- Cotton_A_11278
- Cotton_A_14278
- Cotton_A_23631
- Cotton_A_23951
- Cotton_A_24799
- Cotton_A_25173
- Cotton_A_26496
- Cotton_A_26512
- Cotton_A_26828
- Cotton_A_27589
- Cotton_A_29371
- Cotton_A_29407
- Cotton_A_29484
- Cotton_A_36037
- Cotton_A_38200
- Cotton_A_40808
